L-threonine biosynthesis in Allofrancisella frigidaquae

Class: Amino-acid biosynthesis. Proteins placed by automatic annotation (unreviewed entries).

Sub-pathway: L-threonine from L-aspartate
Step 1 of 5: aspartate kinase (EC 2.7.2.4). Genes: E3E15_00655 (A0A6M3HS12)
  L-aspartate + ATP = 4-phospho-L-aspartate + ADP [RHEA:23776]
